2027290.27 (emmamglass/ProbioticsAndWomensHealth): Pentose and glucuronate interconversions
Organism: Providencia huaxiensis
18 reactions and 21 genes.
The model file names no subsystems; reactions are grouped by the subsystem or pathway that their identifiers have in BiGG, VMH, KEGG or MetaCyc, so a group may be only a fragment of its pathway.
Identifiers like prq:CYG50_08070 are KEGG genes, often of other species, which seem to stand in for this genome's matching genes.

reaction | equation | compartment | EC | gene rule | PMID
Ribitol:NAD+ 2-oxidoreductase | Ribitol + NAD <=> alpha-D-Ribulose + NADH + H+ | cytosol | 1.1.1.56 | prq:CYG50_08070 | -
ATP:D-ribulose 5-phosphotransferase | alpha-D-Ribulose + ATP <=> ADP + H+ + D-Ribulose5-phosphate | cytosol | 2.7.1.16 | prq:CYG50_08075 | -
D-Altronate Hydro-Lyase (2-Dehydro-3-Deoxy-D-Gluconate-Forming) | D-Altronate => H2O + 2-keto-3-deoxygluconate | cytosol | 4.2.1.7 | prq:CYG50_19100 or prq:CYG50_09500 | -
2-Dehydro-3-deoxy-D-gluconate:NAD+ 5-oxidoreductase | NAD + 2-keto-3-deoxygluconate <=> 2,5-Diketo-3-deoxy-D-gluconate + NADH + H+ | cytosol | 1.1.1.125, 1.1.1.127 | prq:CYG50_14240 | -
5-Dehydro-4-deoxy-D-glucuronate ketol-isomerase | 5-Dehydro-4-deoxy-D-glucuronate <=> 2,5-Diketo-3-deoxy-D-gluconate | cytosol | 5.3.1.17 | prq:CYG50_14235 | -
Ribulose Phosphate 3 Epimerase | L-ribulose-5-phosphate <=> L-Xylulose 5-phosphate | cytosol | 5.-.-.-, 5.1.3.1, 5.1.3.22 | prq:CYG50_19035 | -
ATP:L-xylulose 5-phosphotransferase | L-Lyxulose + ATP <=> L-Xylulose 5-phosphate + ADP + H+ | cytosol | 2.7.1.53 | prq:CYG50_19030 | -
2-Dehydro-3-Deoxy-D-Pentonate Glycolaldehyde-Lyase (Pyruvate-Forming) | 2-Dehydro-3-deoxy-D-xylonate <=> Pyruvate + Glycolaldehyde | cytosol | 4.1.2.28 | prq:CYG50_09510 | -
2,3-cis-polyol(DPN) dehydrogenase (C3-5) | Xylitol + NAD <=> D-Lyxulose + NADH + H+ | cytosol | 1.1.1.9 | lpil:LIP_2200 or ntr:B0W44_16735 or ypa:YPA_1997 | -
D-arabinitol:NAD 4-oxidoreductase | D-Lyxitol + NAD <=> NADH + H+ + D-Lyxulose | cytosol | 1.1.1.11 | prq:CYG50_08000 | -
Xylulokinase | ATP + D-Lyxulose <=> ADP + H+ + D-Xylulose5-phosphate | cytosol | 2.7.1.17 | prq:CYG50_07995 | -
L-ribulose-5-phosphate 4-epimerase | L-ribulose-5-phosphate <=> D-Xylulose5-phosphate | cytosol | 5.1.3.4 | prq:CYG50_19065 | -
D-Altronate:NAD+ 3-oxidoreductase | NAD + D-Altronate <=> D-Tagaturonate + NADH + H+ | cytosol | 1.1.1.58 | prq:CYG50_02025 | -
ATP:3-dehydro-L-gulonate 6-phosphotransferase | 3-Dehydro-L-gulonate + ATP <=> ADP + H+ + 3-keto-L-gulonate-6-phosphate | cytosol | 2.7.1.53 | prq:CYG50_19030 | -
3-dehydro-L-gulonate-6-phosphate carboxy-lyase | 3-keto-L-gulonate-6-phosphate + H+ => L-Xylulose 5-phosphate + CO2 | cytosol | 4.1.1.85 | prq:CYG50_01885 | -
D-mannonate hydro-lyase | D-Mannonate => H2O + 2-keto-3-deoxygluconate | cytosol | 4.2.1.8 | prq:CYG50_16305 or prq:CYG50_16315 | -
GALU | UTP + Glucose-1-phosphate <=> PPi + UDP-glucose | cytosol | 2.7.7.9 | prq:CYG50_04730 | -
D-Mannonate:NAD+ 5-oxidoreductase | D-Mannonate + NAD <=> D-Fructuronate + NADH + H+ | cytosol | 1.1.1.57 | prq:CYG50_16290 | -

Genes: prq:CYG50_08070, prq:CYG50_01885, prq:CYG50_19100, prq:CYG50_09500, prq:CYG50_19035, prq:CYG50_09510, lpil:LIP_2200, ntr:B0W44_16735, ypa:YPA_1997, prq:CYG50_14235, prq:CYG50_08000, prq:CYG50_19065, prq:CYG50_02025, prq:CYG50_19030, prq:CYG50_16305, prq:CYG50_16315, prq:CYG50_07995, prq:CYG50_14240, prq:CYG50_04730, prq:CYG50_08075, prq:CYG50_16290